Flower development

Organism: Pisum sativum
Source: Plant Reactome R-PSA-9609102; GO: flower development (GO:0009908)

Inferred computationally, by protein orthology, from the curated rice pathway; names of forms and residue numbers follow that pathway's proteins.

Part of: Reproductive structure development

Steps:

(1) Translocation of FDML1:FDML2 heterodimer
Inputs: FDML1:FDML2 heterodimer
Outputs: FDML1:FDML2 heterodimer
Location: cytosol
Where:
  FDML1:FDML2 heterodimer = complex of Homologues of FDML1, Ghost homologue of FDML2
  Homologues of FDML1 = any of Psat2g185120, Psat5g123840, Psat0s3709g0160, Psat5g285000, Psat0s3709g0040

Participating genes (5): Psat0s3709g0040, Psat0s3709g0160, Psat2g185120, Psat5g123840, Psat5g285000